Pathway: Motor proteins - Puccinia striiformis f. sp. tritici (wheat yellow rust fungus)
KEGG pathway pstr04814
Organism: Puccinia striiformis f. sp. tritici (wheat yellow rust fungus) (Eukaryotes > Fungi > Basidiomycetes > Pucciniomycetes)
Genes are placed on KEGG's reference pathway by orthology. The organism may not use every step.
Class: Cellular Processes > Cell motility

## Genes
* Pst134EA_024185: hypothetical protein [K10413]
* Pst134EA_025890: hypothetical protein [K10415]
* Pst134EA_002655: hypothetical protein [K10416]
* Pst134EA_025683: hypothetical protein [K10418]
* Pst134EA_031891: uncharacterized protein [K10418]
* Pst134EA_017650: hypothetical protein [K10419]
* Pst134EA_025674: hypothetical protein [K04648]
* Pst134EA_000074: hypothetical protein [K10426]
* Pst134EA_031790: uncharacterized protein [K10426]
* Pst134EA_013214: hypothetical protein [K10427]
* Pst134EA_015521: hypothetical protein [K10428]
* Pst134EA_020901: hypothetical protein [K16575]
* Pst134EA_028802: hypothetical protein [K16576]
* Pst134EA_031776: uncharacterized protein [K10364]
* Pst134EA_033062: hypothetical protein [K10364]
* Pst134EA_000200: hypothetical protein [K10365]
* Pst134EA_028805: hypothetical protein [K16536]
* Pst134EA_019033: hypothetical protein [K07374]
* Pst134EA_019602: hypothetical protein [K07374]
* Pst134EA_011297: hypothetical protein [K07375]
* Pst134EA_022566: hypothetical protein [K07375]
* Pst134EA_020877: hypothetical protein [K10389]
* Pst134EA_020887: hypothetical protein [K10389]
* Pst134EA_019289: hypothetical protein [K10396; EC 5.6.1.3]
* Pst134EA_027880: hypothetical protein [K10392]
* Pst134EA_031953: uncharacterized protein [K10392]
* Pst134EA_011776: hypothetical protein [K10398]
* Pst134EA_009084: hypothetical protein [K10402]
* Pst134EA_004869: hypothetical protein [K10403]
* Pst134EA_000747: hypothetical protein [K10356]
* Pst134EA_002881: hypothetical protein [K10357]
* Pst134EA_024082: hypothetical protein [K10352]
* Pst134EA_000465: hypothetical protein [K12757]
* Pst134EA_007579: hypothetical protein [K12757]
* Pst134EA_028104: hypothetical protein [K05692]
* Pst134EA_025523: hypothetical protein [K17945]
